Urate degradation in Paraburkholderia bannensis

Class: Purine metabolism. Proteins placed by automatic annotation (unreviewed entries).

Sub-pathway: (S)-allantoin from urate
Step 3 of 3: 2-oxo-4-hydroxy-4-carboxy-5-ureidoimidazoline decarboxylase (EC 4.1.1.97). Genes: F4827_001430 (A0A7W9TUC1)
  5-hydroxy-2-oxo-4-ureido-2,5-dihydro-1H-imidazole-5-carboxylate + H(+) = (S)-allantoin + CO2 [RHEA:26301]
